MapMan bin: Vesicle trafficking > multi-pathway trafficking regulation > vesicle tethering > RAB-GTPase activities > A-class RAB GTPase
Species: Spirodela polyrhiza
Database: MapMan bin assignment (MapMan store resource 545)
Identifier: 22.5.2.1.1
Parent bin: Vesicle trafficking > multi-pathway trafficking regulation > vesicle tethering > RAB-GTPase activities

Genes assigned to this bin (15):
spipo10g0022400, spipo10g0042100, spipo12g0011200, spipo12g0035400, spipo13g0017700, spipo14g0024500, spipo14g0030300, spipo15g0026200, spipo18g0014500, spipo20g0023500, spipo22g0041600, spipo26g0022300, spipo7g0055400, spipo7g0057200, spipo8g0048000
